Pathway: Chlorocyclohexane and chlorobenzene degradation - Neptunomonas concharum
KEGG pathway ncu00361
Organism: Neptunomonas concharum (Prokaryotes > Bacteria > other Gammaproteobacteria > Neptunomonas)
Projected from a reference pathway through KEGG orthologs, so not all of it need apply to this organism.
Class: Metabolism > Xenobiotics biodegradation and metabolism

[Benzene degradation, benzene => catechol (module M00548, complete in this genome)]
1. Benzene => Phenol. Benzene + Oxygen + NADH + H+ <=> Phenol + NAD+ + H2O (R10042, EC 1.14.13.244). Catalysed by phenol/toluene 2-monooxygenase (NADH) P3/A3: F0U83_03015; phenol/toluene 2-monooxygenase (NADH) P1/A1: F0U83_03005; phenol/toluene 2-monooxygenase (NADH) P2/A2: F0U83_03010; phenol/toluene 2-monooxygenase (NADH) P4/A4: F0U83_03020; phenol/toluene 2-monooxygenase (NADH) P5/A5: F0U83_03025; phenol/toluene 2-monooxygenase (NADH) P0/A0: F0U83_03000.
2. Phenol => Catechol. Phenol + Oxygen + NADH + H+ <=> Catechol + NAD+ + H2O (R10043, EC 1.14.13.244). Catalysed by phenol/toluene 2-monooxygenase (NADH) P3/A3: F0U83_03015; phenol/toluene 2-monooxygenase (NADH) P1/A1: F0U83_03005; phenol/toluene 2-monooxygenase (NADH) P2/A2: F0U83_03010; phenol/toluene 2-monooxygenase (NADH) P4/A4: F0U83_03020; phenol/toluene 2-monooxygenase (NADH) P5/A5: F0U83_03025; phenol/toluene 2-monooxygenase (NADH) P0/A0: F0U83_03000.

[Further reactions]
* 4-Chlorocatechol => 5-Chloro-2-hydroxymuconic semialdehyde. 4-Chlorocatechol + Oxygen <=> 5-Chloro-2-hydroxymuconic semialdehyde (R05406, EC 1.13.11.2). Catalysed by catechol 2,3-dioxygenase: F0U83_03035.

[Modules complete in this genome]
* Benzene degradation, benzene => catechol (M00548)
